Regulon: Sme2.5_08041.1_g00002.1 targets (part 2 of 2)
Species: Solanum melongena
Database: PlantRegMap
Method: promoter scan with the factor's binding motif, no further support

Genes with the motif in their promoter, continued:
Sme2.5_01681.1_g00002.1, Sme2.5_03017.1_g00006.1, Sme2.5_06129.1_g00001.1, Sme2.5_00549.1_g00006.1, Sme2.5_06557.1_g00003.1, Sme2.5_01583.1_g00005.1, Sme2.5_02621.1_g00011.1, Sme2.5_00563.1_g00003.1, Sme2.5_00653.1_g00016.1, Sme2.5_06968.1_g00004.1, Sme2.5_07255.1_g00003.1, Sme2.5_00053.1_g00023.1, Sme2.5_15405.1_g00001.1, Sme2.5_00177.1_g00019.1, Sme2.5_10185.1_g00002.1, Sme2.5_14760.1_g00003.1, Sme2.5_00008.1_g00028.1, Sme2.5_00626.1_g00007.1, Sme2.5_19468.1_g00001.1, Sme2.5_01950.1_g00017.1, Sme2.5_09793.1_g00003.1, Sme2.5_07926.1_g00002.1, Sme2.5_08513.1_g00002.1, Sme2.5_00065.1_g00026.1, Sme2.5_02593.1_g00001.1,
Sme2.5_05551.1_g00007.1, Sme2.5_06306.1_g00001.1, Sme2.5_00465.1_g00008.1, Sme2.5_04309.1_g00007.1, Sme2.5_07680.1_g00002.1, Sme2.5_07810.1_g00003.1, Sme2.5_11836.1_g00001.1, Sme2.5_00274.1_g00011.1, Sme2.5_07810.1_g00004.1, Sme2.5_02059.1_g00001.1, Sme2.5_05005.1_g00006.1, Sme2.5_00798.1_g00015.1, Sme2.5_00305.1_g00003.1, Sme2.5_02563.1_g00004.1, Sme2.5_08329.1_g00006.1, Sme2.5_03776.1_g00002.1, Sme2.5_03200.1_g00007.1, Sme2.5_00599.1_g00004.1, Sme2.5_02518.1_g00006.1, Sme2.5_01066.1_g00010.1, Sme2.5_21231.1_g00001.1, Sme2.5_06485.1_g00002.1, Sme2.5_03720.1_g00007.1, Sme2.5_02068.1_g00001.1, Sme2.5_13981.1_g00001.1,
Sme2.5_08432.1_g00005.1, Sme2.5_06216.1_g00001.1, Sme2.5_02265.1_g00003.1, Sme2.5_02885.1_g00005.1, Sme2.5_02866.1_g00005.1, Sme2.5_01395.1_g00010.1, Sme2.5_13937.1_g00001.1, Sme2.5_11970.1_g00002.1, Sme2.5_08164.1_g00001.1, Sme2.5_02932.1_g00006.1, Sme2.5_07138.1_g00004.1, Sme2.5_00645.1_g00004.1, Sme2.5_09407.1_g00003.1, Sme2.5_09204.1_g00002.1, Sme2.5_01536.1_g00008.1, Sme2.5_03419.1_g00004.1, Sme2.5_13311.1_g00001.1, Sme2.5_28041.1_g00001.1, Sme2.5_26203.1_g00001.1, Sme2.5_15144.1_g00001.1, Sme2.5_03765.1_g00007.1, Sme2.5_18450.1_g00001.1, Sme2.5_01656.1_g00011.1, Sme2.5_03617.1_g00012.1, Sme2.5_00529.1_g00024.1,
Sme2.5_10436.1_g00003.1, Sme2.5_00483.1_g00024.1, Sme2.5_15230.1_g00001.1, Sme2.5_06980.1_g00002.1, Sme2.5_01699.1_g00006.1, Sme2.5_02196.1_g00007.1, Sme2.5_02306.1_g00001.1, Sme2.5_00967.1_g00013.1, Sme2.5_00068.1_g00016.1, Sme2.5_08096.1_g00004.1, Sme2.5_03170.1_g00007.1, Sme2.5_00999.1_g00008.1, Sme2.5_07885.1_g00001.1, Sme2.5_03334.1_g00002.1, Sme2.5_12816.1_g00003.1, Sme2.5_00596.1_g00002.1, Sme2.5_03023.1_g00002.1, Sme2.5_16301.1_g00001.1, Sme2.5_11415.1_g00002.1, Sme2.5_01864.1_g00005.1, Sme2.5_07996.1_g00002.1, Sme2.5_09134.1_g00002.1, Sme2.5_02406.1_g00009.1, Sme2.5_06820.1_g00004.1, Sme2.5_01557.1_g00010.1,
Sme2.5_01151.1_g00011.1, Sme2.5_01202.1_g00001.1, Sme2.5_07461.1_g00003.1, Sme2.5_09459.1_g00006.1, Sme2.5_00836.1_g00001.1, Sme2.5_05578.1_g00003.1, Sme2.5_02688.1_g00004.1, Sme2.5_01894.1_g00004.1, Sme2.5_08481.1_g00002.1, Sme2.5_06591.1_g00003.1, Sme2.5_00653.1_g00017.1, Sme2.5_03564.1_g00006.1, Sme2.5_01514.1_g00003.1, Sme2.5_00774.1_g00004.1, Sme2.5_01730.1_g00012.1, Sme2.5_00483.1_g00017.1, Sme2.5_00483.1_g00003.1, Sme2.5_06481.1_g00003.1, Sme2.5_00245.1_g00003.1, Sme2.5_00880.1_g00005.1, Sme2.5_05540.1_g00005.1, Sme2.5_03185.1_g00005.1, Sme2.5_01725.1_g00001.1, Sme2.5_14242.1_g00002.1, Sme2.5_01013.1_g00002.1,
Sme2.5_00186.1_g00013.1, Sme2.5_07453.1_g00003.1, Sme2.5_01928.1_g00001.1, Sme2.5_13602.1_g00002.1, Sme2.5_07587.1_g00003.1, Sme2.5_00469.1_g00014.1, Sme2.5_07484.1_g00005.1, Sme2.5_25594.1_g00002.1, Sme2.5_02342.1_g00004.1, Sme2.5_00429.1_g00022.1, Sme2.5_06583.1_g00001.1, Sme2.5_01748.1_g00006.1, Sme2.5_18655.1_g00001.1, Sme2.5_01081.1_g00004.1, Sme2.5_08405.1_g00001.1, Sme2.5_07490.1_g00001.1, Sme2.5_23681.1_g00001.1, Sme2.5_04612.1_g00003.1, Sme2.5_18814.1_g00001.1, Sme2.5_03012.1_g00006.1, Sme2.5_03825.1_g00010.1, Sme2.5_13638.1_g00001.1, Sme2.5_01863.1_g00002.1, Sme2.5_08988.1_g00001.1, Sme2.5_05548.1_g00002.1,
Sme2.5_03141.1_g00008.1, Sme2.5_00703.1_g00008.1, Sme2.5_07581.1_g00004.1, Sme2.5_02196.1_g00002.1, Sme2.5_00823.1_g00004.1, Sme2.5_07199.1_g00002.1, Sme2.5_02443.1_g00001.1, Sme2.5_04300.1_g00008.1, Sme2.5_10630.1_g00002.1, Sme2.5_11523.1_g00001.1, Sme2.5_16127.1_g00001.1, Sme2.5_23844.1_g00001.1, Sme2.5_00273.1_g00008.1, Sme2.5_05469.1_g00007.1, Sme2.5_01138.1_g00005.1, Sme2.5_06996.1_g00005.1, Sme2.5_08003.1_g00003.1, Sme2.5_01413.1_g00006.1, Sme2.5_11562.1_g00004.1, Sme2.5_01930.1_g00006.1, Sme2.5_00607.1_g00002.1, Sme2.5_05744.1_g00002.1, Sme2.5_17128.1_g00001.1, Sme2.5_01741.1_g00020.1, Sme2.5_00515.1_g00002.1,
Sme2.5_11295.1_g00001.1, Sme2.5_02015.1_g00003.1, Sme2.5_04591.1_g00005.1, Sme2.5_02336.1_g00003.1, Sme2.5_01284.1_g00014.1, Sme2.5_03877.1_g00004.1, Sme2.5_02506.1_g00002.1, Sme2.5_13229.1_g00001.1, Sme2.5_04021.1_g00001.1, Sme2.5_00714.1_g00009.1, Sme2.5_02645.1_g00003.1, Sme2.5_02480.1_g00009.1, Sme2.5_18659.1_g00001.1, Sme2.5_08486.1_g00005.1, Sme2.5_01382.1_g00007.1, Sme2.5_02395.1_g00005.1, Sme2.5_04069.1_g00008.1, Sme2.5_05247.1_g00010.1, Sme2.5_04556.1_g00007.1, Sme2.5_08112.1_g00004.1, Sme2.5_00341.1_g00008.1, Sme2.5_12285.1_g00002.1, Sme2.5_01191.1_g00014.1, Sme2.5_00050.1_g00010.1, Sme2.5_01084.1_g00003.1,
Sme2.5_16124.1_g00001.1, Sme2.5_17057.1_g00001.1, Sme2.5_02041.1_g00007.1, Sme2.5_01793.1_g00002.1, Sme2.5_10792.1_g00004.1, Sme2.5_14088.1_g00001.1, Sme2.5_12447.1_g00001.1, Sme2.5_01468.1_g00008.1, Sme2.5_02197.1_g00008.1, Sme2.5_00776.1_g00013.1, Sme2.5_11685.1_g00001.1, Sme2.5_00204.1_g00018.1, Sme2.5_08933.1_g00002.1, Sme2.5_08199.1_g00002.1, Sme2.5_01583.1_g00009.1, Sme2.5_06075.1_g00003.1, Sme2.5_01875.1_g00004.1, Sme2.5_03873.1_g00004.1, Sme2.5_18898.1_g00002.1, Sme2.5_03199.1_g00006.1, Sme2.5_01544.1_g00001.1, Sme2.5_17143.1_g00001.1, Sme2.5_06598.1_g00002.1, Sme2.5_03329.1_g00004.1, Sme2.5_09524.1_g00002.1,
Sme2.5_15570.1_g00002.1, Sme2.5_00701.1_g00005.1, Sme2.5_02293.1_g00006.1, Sme2.5_03945.1_g00004.1, Sme2.5_07275.1_g00002.1, Sme2.5_13340.1_g00002.1, Sme2.5_12371.1_g00001.1, Sme2.5_00818.1_g00016.1, Sme2.5_10346.1_g00002.1, Sme2.5_08765.1_g00002.1, Sme2.5_03316.1_g00001.1, Sme2.5_01804.1_g00002.1, Sme2.5_00060.1_g00013.1, Sme2.5_03201.1_g00005.1, Sme2.5_00722.1_g00001.1, Sme2.5_19367.1_g00001.1, Sme2.5_00345.1_g00018.1, Sme2.5_12849.1_g00002.1, Sme2.5_00919.1_g00009.1, Sme2.5_00263.1_g00001.1, Sme2.5_00950.1_g00004.1, Sme2.5_07202.1_g00001.1, Sme2.5_03569.1_g00003.1, Sme2.5_03381.1_g00006.1, Sme2.5_00746.1_g00009.1,
Sme2.5_03566.1_g00004.1, Sme2.5_03656.1_g00004.1, Sme2.5_01798.1_g00002.1, Sme2.5_04758.1_g00002.1, Sme2.5_17471.1_g00001.1, Sme2.5_00251.1_g00010.1, Sme2.5_00116.1_g00014.1, Sme2.5_00066.1_g00021.1, Sme2.5_05274.1_g00003.1, Sme2.5_00325.1_g00003.1, Sme2.5_10058.1_g00005.1, Sme2.5_01648.1_g00007.1, Sme2.5_12757.1_g00001.1, Sme2.5_09045.1_g00001.1, Sme2.5_15159.1_g00002.1, Sme2.5_00059.1_g00016.1, Sme2.5_00345.1_g00005.1, Sme2.5_14767.1_g00001.1, Sme2.5_10123.1_g00006.1, Sme2.5_00571.1_g00011.1, Sme2.5_01223.1_g00013.1, Sme2.5_01569.1_g00005.1, Sme2.5_02154.1_g00008.1, Sme2.5_25118.1_g00001.1, Sme2.5_00115.1_g00004.1,
Sme2.5_08835.1_g00004.1, Sme2.5_32612.1_g00001.1, Sme2.5_04048.1_g00005.1, Sme2.5_10515.1_g00002.1, Sme2.5_05821.1_g00002.1, Sme2.5_00901.1_g00004.1, Sme2.5_01230.1_g00003.1, Sme2.5_07670.1_g00003.1, Sme2.5_07930.1_g00003.1, Sme2.5_03786.1_g00002.1, Sme2.5_03654.1_g00008.1, Sme2.5_02589.1_g00001.1, Sme2.5_02536.1_g00005.1, Sme2.5_01313.1_g00001.1, Sme2.5_01374.1_g00005.1, Sme2.5_00483.1_g00022.1, Sme2.5_03552.1_g00007.1, Sme2.5_00029.1_g00033.1, Sme2.5_02860.1_g00002.1, Sme2.5_09413.1_g00002.1, Sme2.5_00174.1_g00012.1, Sme2.5_00567.1_g00008.1, Sme2.5_06623.1_g00001.1, Sme2.5_21352.1_g00001.1, Sme2.5_11416.1_g00001.1,
Sme2.5_07590.1_g00004.1, Sme2.5_10610.1_g00002.1, Sme2.5_01455.1_g00001.1, Sme2.5_04730.1_g00004.1, Sme2.5_00664.1_g00024.1, Sme2.5_07224.1_g00003.1, Sme2.5_13639.1_g00001.1, Sme2.5_14287.1_g00001.1, Sme2.5_00015.1_g00030.1, Sme2.5_03497.1_g00001.1, Sme2.5_01991.1_g00009.1, Sme2.5_00839.1_g00004.1, Sme2.5_00095.1_g00002.1, Sme2.5_00667.1_g00005.1, Sme2.5_00784.1_g00005.1, Sme2.5_02443.1_g00002.1, Sme2.5_00651.1_g00013.1, Sme2.5_13368.1_g00001.1, Sme2.5_03852.1_g00007.1, Sme2.5_05293.1_g00001.1, Sme2.5_01896.1_g00007.1, Sme2.5_03073.1_g00012.1, Sme2.5_00058.1_g00013.1, Sme2.5_00433.1_g00005.1, Sme2.5_00953.1_g00007.1,
Sme2.5_07515.1_g00001.1, Sme2.5_01463.1_g00004.1, Sme2.5_12011.1_g00002.1, Sme2.5_19570.1_g00001.1, Sme2.5_04706.1_g00005.1, Sme2.5_30892.1_g00001.1, Sme2.5_08951.1_g00001.1, Sme2.5_01010.1_g00008.1, Sme2.5_00210.1_g00004.1, Sme2.5_08352.1_g00002.1, Sme2.5_00343.1_g00009.1, Sme2.5_00296.1_g00006.1, Sme2.5_00371.1_g00009.1, Sme2.5_01131.1_g00001.1, Sme2.5_04464.1_g00004.1, Sme2.5_00958.1_g00003.1, Sme2.5_01368.1_g00004.1, Sme2.5_00434.1_g00005.1, Sme2.5_03740.1_g00005.1, Sme2.5_05142.1_g00002.1, Sme2.5_03552.1_g00006.1, Sme2.5_06953.1_g00005.1, Sme2.5_29201.1_g00001.1, Sme2.5_00603.1_g00002.1, Sme2.5_10110.1_g00002.1,
Sme2.5_13757.1_g00003.1, Sme2.5_00512.1_g00006.1, Sme2.5_01319.1_g00012.1, Sme2.5_05086.1_g00007.1, Sme2.5_03139.1_g00004.1, Sme2.5_03001.1_g00005.1, Sme2.5_03347.1_g00006.1, Sme2.5_00664.1_g00014.1, Sme2.5_06992.1_g00003.1, Sme2.5_15096.1_g00002.1, Sme2.5_06524.1_g00003.1, Sme2.5_00809.1_g00005.1, Sme2.5_05072.1_g00004.1, Sme2.5_00662.1_g00007.1, Sme2.5_08699.1_g00003.1, Sme2.5_01455.1_g00006.1, Sme2.5_13914.1_g00001.1, Sme2.5_09216.1_g00004.1, Sme2.5_03213.1_g00006.1, Sme2.5_00260.1_g00009.1, Sme2.5_08734.1_g00002.1, Sme2.5_02502.1_g00003.1, Sme2.5_02858.1_g00006.1, Sme2.5_12144.1_g00002.1, Sme2.5_03539.1_g00002.1,
Sme2.5_00288.1_g00014.1, Sme2.5_00302.1_g00003.1, Sme2.5_02483.1_g00003.1, Sme2.5_01246.1_g00006.1, Sme2.5_04861.1_g00003.1, Sme2.5_00372.1_g00009.1, Sme2.5_05426.1_g00003.1, Sme2.5_00616.1_g00002.1, Sme2.5_02059.1_g00002.1, Sme2.5_06736.1_g00001.1, Sme2.5_05124.1_g00002.1, Sme2.5_05207.1_g00005.1, Sme2.5_03118.1_g00004.1, Sme2.5_03622.1_g00001.1, Sme2.5_10841.1_g00002.1, Sme2.5_03752.1_g00003.1, Sme2.5_01593.1_g00012.1, Sme2.5_00186.1_g00012.1, Sme2.5_00364.1_g00008.1, Sme2.5_20209.1_g00001.1, Sme2.5_07030.1_g00001.1, Sme2.5_01544.1_g00003.1, Sme2.5_01193.1_g00002.1, Sme2.5_04086.1_g00001.1, Sme2.5_01596.1_g00007.1,
Sme2.5_32475.1_g00001.1, Sme2.5_11351.1_g00001.1, Sme2.5_00406.1_g00004.1, Sme2.5_08505.1_g00003.1, Sme2.5_00381.1_g00001.1, Sme2.5_02454.1_g00007.1, Sme2.5_05070.1_g00001.1, Sme2.5_01866.1_g00004.1, Sme2.5_21911.1_g00002.1, Sme2.5_01208.1_g00008.1, Sme2.5_21285.1_g00001.1, Sme2.5_18481.1_g00002.1, Sme2.5_10888.1_g00001.1, Sme2.5_04450.1_g00002.1, Sme2.5_00533.1_g00002.1, Sme2.5_06677.1_g00004.1, Sme2.5_08972.1_g00002.1, Sme2.5_09334.1_g00002.1, Sme2.5_00517.1_g00004.1, Sme2.5_11775.1_g00002.1, Sme2.5_00267.1_g00011.1, Sme2.5_05541.1_g00004.1, Sme2.5_00807.1_g00015.1, Sme2.5_00180.1_g00008.1, Sme2.5_06414.1_g00003.1,
Sme2.5_02592.1_g00006.1, Sme2.5_01930.1_g00004.1, Sme2.5_12299.1_g00003.1, Sme2.5_07056.1_g00004.1, Sme2.5_03181.1_g00004.1, Sme2.5_05421.1_g00001.1, Sme2.5_07995.1_g00002.1, Sme2.5_05883.1_g00004.1, Sme2.5_08219.1_g00003.1, Sme2.5_02136.1_g00004.1, Sme2.5_03310.1_g00005.1, Sme2.5_05406.1_g00005.1, Sme2.5_16116.1_g00001.1, Sme2.5_06012.1_g00004.1, Sme2.5_03474.1_g00007.1, Sme2.5_01271.1_g00009.1, Sme2.5_03936.1_g00004.1, Sme2.5_04504.1_g00003.1, Sme2.5_01424.1_g00010.1, Sme2.5_00939.1_g00003.1, Sme2.5_01089.1_g00011.1, Sme2.5_00533.1_g00007.1, Sme2.5_00121.1_g00013.1, Sme2.5_01783.1_g00006.1, Sme2.5_01566.1_g00004.1,
Sme2.5_14761.1_g00001.1, Sme2.5_10774.1_g00001.1, Sme2.5_01058.1_g00002.1, Sme2.5_10504.1_g00003.1, Sme2.5_03384.1_g00003.1, Sme2.5_01557.1_g00006.1, Sme2.5_02067.1_g00003.1, Sme2.5_07148.1_g00001.1, Sme2.5_01721.1_g00001.1, Sme2.5_02266.1_g00009.1, Sme2.5_13795.1_g00001.1, Sme2.5_02950.1_g00007.1, Sme2.5_02859.1_g00003.1, Sme2.5_00787.1_g00010.1, Sme2.5_03759.1_g00002.1, Sme2.5_07198.1_g00001.1, Sme2.5_07448.1_g00003.1, Sme2.5_11432.1_g00001.1, Sme2.5_06324.1_g00002.1, Sme2.5_02194.1_g00002.1, Sme2.5_00060.1_g00016.1, Sme2.5_12770.1_g00002.1, Sme2.5_12192.1_g00001.1, Sme2.5_00664.1_g00028.1, Sme2.5_02195.1_g00010.1,
Sme2.5_00847.1_g00003.1, Sme2.5_00345.1_g00014.1, Sme2.5_05130.1_g00008.1, Sme2.5_03686.1_g00004.1, Sme2.5_00813.1_g00012.1, Sme2.5_03719.1_g00011.1, Sme2.5_09557.1_g00002.1, Sme2.5_01196.1_g00006.1, Sme2.5_11540.1_g00002.1, Sme2.5_00689.1_g00009.1, Sme2.5_18721.1_g00002.1, Sme2.5_00149.1_g00021.1, Sme2.5_02281.1_g00003.1, Sme2.5_00906.1_g00014.1, Sme2.5_03615.1_g00011.1, Sme2.5_02028.1_g00010.1, Sme2.5_11989.1_g00002.1, Sme2.5_06867.1_g00003.1, Sme2.5_01302.1_g00006.1, Sme2.5_01915.1_g00008.1, Sme2.5_00820.1_g00007.1, Sme2.5_00401.1_g00010.1, Sme2.5_03276.1_g00004.1, Sme2.5_01520.1_g00007.1, Sme2.5_04690.1_g00001.1,
Sme2.5_00162.1_g00010.1, Sme2.5_15915.1_g00001.1, Sme2.5_05164.1_g00004.1, Sme2.5_01829.1_g00002.1, Sme2.5_14848.1_g00001.1, Sme2.5_30741.1_g00001.1, Sme2.5_00907.1_g00006.1, Sme2.5_10201.1_g00002.1, Sme2.5_02461.1_g00001.1, Sme2.5_07136.1_g00006.1, Sme2.5_02398.1_g00008.1, Sme2.5_00051.1_g00005.1, Sme2.5_02603.1_g00002.1, Sme2.5_13570.1_g00002.1, Sme2.5_04722.1_g00007.1, Sme2.5_14020.1_g00001.1, Sme2.5_02903.1_g00005.1, Sme2.5_19086.1_g00001.1, Sme2.5_06335.1_g00005.1, Sme2.5_04737.1_g00002.1, Sme2.5_01855.1_g00006.1, Sme2.5_02026.1_g00003.1, Sme2.5_00330.1_g00016.1, Sme2.5_13245.1_g00001.1, Sme2.5_17776.1_g00001.1,
Sme2.5_00059.1_g00021.1, Sme2.5_01146.1_g00014.1, Sme2.5_02377.1_g00001.1, Sme2.5_01497.1_g00003.1, Sme2.5_01944.1_g00004.1, Sme2.5_02458.1_g00002.1, Sme2.5_03742.1_g00007.1, Sme2.5_00045.1_g00026.1, Sme2.5_16903.1_g00003.1, Sme2.5_03281.1_g00001.1, Sme2.5_03351.1_g00011.1, Sme2.5_00970.1_g00010.1, Sme2.5_04647.1_g00002.1, Sme2.5_00429.1_g00014.1, Sme2.5_01416.1_g00002.1, Sme2.5_00597.1_g00002.1, Sme2.5_03008.1_g00007.1, Sme2.5_01041.1_g00008.1, Sme2.5_08713.1_g00002.1, Sme2.5_03878.1_g00004.1, Sme2.5_11982.1_g00002.1, Sme2.5_00017.1_g00049.1, Sme2.5_15598.1_g00001.1, Sme2.5_12160.1_g00001.1, Sme2.5_00970.1_g00001.1,
Sme2.5_02392.1_g00005.1, Sme2.5_00593.1_g00002.1, Sme2.5_10502.1_g00001.1, Sme2.5_05511.1_g00002.1, Sme2.5_03770.1_g00008.1, Sme2.5_09544.1_g00002.1, Sme2.5_08923.1_g00002.1, Sme2.5_03455.1_g00005.1, Sme2.5_00839.1_g00011.1, Sme2.5_13765.1_g00003.1, Sme2.5_02827.1_g00004.1, Sme2.5_01178.1_g00002.1, Sme2.5_02030.1_g00010.1, Sme2.5_06621.1_g00002.1, Sme2.5_10306.1_g00004.1, Sme2.5_01106.1_g00006.1, Sme2.5_12966.1_g00001.1, Sme2.5_09978.1_g00002.1, Sme2.5_03595.1_g00006.1, Sme2.5_02025.1_g00009.1, Sme2.5_01878.1_g00015.1, Sme2.5_00640.1_g00007.1, Sme2.5_15546.1_g00001.1, Sme2.5_00682.1_g00018.1, Sme2.5_00911.1_g00007.1,
Sme2.5_05311.1_g00002.1, Sme2.5_01423.1_g00004.1, Sme2.5_00566.1_g00002.1, Sme2.5_00679.1_g00011.1, Sme2.5_01984.1_g00012.1, Sme2.5_14318.1_g00002.1, Sme2.5_18222.1_g00001.1, Sme2.5_01983.1_g00005.1, Sme2.5_07546.1_g00001.1, Sme2.5_00674.1_g00013.1, Sme2.5_08775.1_g00003.1, Sme2.5_05038.1_g00001.1, Sme2.5_01405.1_g00005.1, Sme2.5_14699.1_g00001.1, Sme2.5_00406.1_g00001.1, Sme2.5_00131.1_g00012.1, Sme2.5_05613.1_g00004.1, Sme2.5_04300.1_g00003.1, Sme2.5_03328.1_g00007.1, Sme2.5_21647.1_g00001.1, Sme2.5_03064.1_g00004.1, Sme2.5_08717.1_g00001.1, Sme2.5_01698.1_g00014.1, Sme2.5_00133.1_g00001.1, Sme2.5_03495.1_g00002.1,
Sme2.5_00155.1_g00017.1, Sme2.5_03765.1_g00006.1, Sme2.5_00366.1_g00001.1, Sme2.5_07114.1_g00002.1, Sme2.5_09853.1_g00001.1, Sme2.5_00182.1_g00009.1, Sme2.5_12379.1_g00001.1, Sme2.5_00730.1_g00004.1, Sme2.5_00818.1_g00010.1, Sme2.5_01809.1_g00006.1, Sme2.5_01773.1_g00013.1, Sme2.5_01188.1_g00009.1, Sme2.5_04979.1_g00002.1, Sme2.5_16815.1_g00001.1, Sme2.5_08759.1_g00004.1, Sme2.5_01073.1_g00002.1, Sme2.5_01715.1_g00007.1, Sme2.5_09758.1_g00001.1, Sme2.5_07029.1_g00004.1, Sme2.5_03809.1_g00001.1, Sme2.5_00612.1_g00010.1, Sme2.5_22114.1_g00002.1, Sme2.5_00391.1_g00009.1, Sme2.5_02851.1_g00002.1, Sme2.5_03014.1_g00011.1,
Sme2.5_02846.1_g00003.1, Sme2.5_12169.1_g00001.1, Sme2.5_13241.1_g00001.1, Sme2.5_17038.1_g00001.1, Sme2.5_09020.1_g00003.1, Sme2.5_04991.1_g00001.1, Sme2.5_01048.1_g00006.1, Sme2.5_02702.1_g00006.1, Sme2.5_23799.1_g00001.1, Sme2.5_02938.1_g00006.1, Sme2.5_11448.1_g00002.1, Sme2.5_00483.1_g00019.1, Sme2.5_03663.1_g00001.1, Sme2.5_10110.1_g00001.1, Sme2.5_00491.1_g00011.1, Sme2.5_10103.1_g00001.1, Sme2.5_02978.1_g00002.1, Sme2.5_01090.1_g00003.1, Sme2.5_01194.1_g00010.1, Sme2.5_11080.1_g00003.1, Sme2.5_00698.1_g00006.1, Sme2.5_05482.1_g00005.1, Sme2.5_12730.1_g00001.1, Sme2.5_00330.1_g00013.1, Sme2.5_16936.1_g00001.1,
Sme2.5_06867.1_g00004.1, Sme2.5_02256.1_g00005.1, Sme2.5_32736.1_g00001.1, Sme2.5_00851.1_g00012.1, Sme2.5_06710.1_g00002.1, Sme2.5_11081.1_g00001.1, Sme2.5_05897.1_g00001.1, Sme2.5_00782.1_g00008.1, Sme2.5_01698.1_g00010.1, Sme2.5_12705.1_g00001.1, Sme2.5_02791.1_g00003.1, Sme2.5_06015.1_g00004.1, Sme2.5_00128.1_g00005.1, Sme2.5_01573.1_g00018.1, Sme2.5_02280.1_g00002.1, Sme2.5_00254.1_g00009.1, Sme2.5_00747.1_g00009.1, Sme2.5_06117.1_g00003.1, Sme2.5_00528.1_g00010.1, Sme2.5_02846.1_g00001.1, Sme2.5_08909.1_g00001.1, Sme2.5_04054.1_g00002.1, Sme2.5_20500.1_g00001.1, Sme2.5_01311.1_g00007.1, Sme2.5_05821.1_g00003.1,
Sme2.5_00025.1_g00009.1, Sme2.5_20094.1_g00001.1, Sme2.5_01979.1_g00001.1, Sme2.5_01031.1_g00007.1, Sme2.5_05768.1_g00002.1, Sme2.5_02982.1_g00001.1, Sme2.5_03214.1_g00002.1, Sme2.5_00413.1_g00010.1, Sme2.5_02141.1_g00002.1, Sme2.5_01824.1_g00005.1, Sme2.5_02432.1_g00005.1, Sme2.5_20856.1_g00001.1, Sme2.5_09020.1_g00002.1, Sme2.5_01251.1_g00005.1, Sme2.5_04564.1_g00004.1, Sme2.5_01044.1_g00011.1, Sme2.5_11565.1_g00001.1, Sme2.5_00023.1_g00016.1, Sme2.5_09139.1_g00003.1, Sme2.5_06069.1_g00002.1, Sme2.5_00732.1_g00013.1, Sme2.5_04266.1_g00004.1, Sme2.5_17325.1_g00001.1, Sme2.5_00782.1_g00014.1, Sme2.5_02462.1_g00008.1,
Sme2.5_00001.1_g00047.1, Sme2.5_09142.1_g00002.1, Sme2.5_00211.1_g00006.1, Sme2.5_03418.1_g00004.1, Sme2.5_00149.1_g00006.1, Sme2.5_00936.1_g00009.1, Sme2.5_09447.1_g00001.1, Sme2.5_03087.1_g00001.1, Sme2.5_00576.1_g00010.1, Sme2.5_00952.1_g00011.1, Sme2.5_24142.1_g00001.1, Sme2.5_21416.1_g00001.1, Sme2.5_17104.1_g00001.1, Sme2.5_01346.1_g00011.1, Sme2.5_02077.1_g00005.1, Sme2.5_06160.1_g00002.1, Sme2.5_12595.1_g00003.1, Sme2.5_01040.1_g00005.1, Sme2.5_02644.1_g00005.1, Sme2.5_08821.1_g00008.1, Sme2.5_03672.1_g00004.1, Sme2.5_05832.1_g00004.1, Sme2.5_01943.1_g00013.1, Sme2.5_19675.1_g00001.1, Sme2.5_02154.1_g00005.1,
Sme2.5_17371.1_g00001.1, Sme2.5_02714.1_g00002.1, Sme2.5_00075.1_g00027.1, Sme2.5_03592.1_g00006.1, Sme2.5_06931.1_g00003.1, Sme2.5_28262.1_g00001.1, Sme2.5_00141.1_g00019.1, Sme2.5_01468.1_g00007.1, Sme2.5_12985.1_g00003.1, Sme2.5_09188.1_g00002.1, Sme2.5_10783.1_g00003.1, Sme2.5_08969.1_g00003.1, Sme2.5_01348.1_g00014.1, Sme2.5_02549.1_g00006.1, Sme2.5_12966.1_g00002.1, Sme2.5_06485.1_g00003.1, Sme2.5_06083.1_g00010.1, Sme2.5_00180.1_g00005.1, Sme2.5_02878.1_g00008.1, Sme2.5_03841.1_g00007.1, Sme2.5_00535.1_g00008.1, Sme2.5_10082.1_g00003.1, Sme2.5_01963.1_g00006.1, Sme2.5_18850.1_g00002.1, Sme2.5_06074.1_g00002.1,
Sme2.5_24124.1_g00001.1, Sme2.5_00188.1_g00023.1, Sme2.5_03091.1_g00010.1, Sme2.5_12634.1_g00001.1, Sme2.5_00245.1_g00024.1, Sme2.5_06368.1_g00004.1, Sme2.5_01569.1_g00001.1, Sme2.5_02169.1_g00002.1, Sme2.5_12856.1_g00001.1, Sme2.5_13196.1_g00001.1, Sme2.5_02900.1_g00002.1, Sme2.5_00154.1_g00017.1, Sme2.5_00244.1_g00017.1, Sme2.5_02247.1_g00002.1, Sme2.5_03268.1_g00005.1, Sme2.5_03810.1_g00007.1, Sme2.5_11032.1_g00003.1, Sme2.5_01260.1_g00006.1, Sme2.5_02756.1_g00003.1, Sme2.5_04650.1_g00002.1, Sme2.5_10997.1_g00001.1, Sme2.5_05011.1_g00002.1, Sme2.5_02471.1_g00008.1, Sme2.5_18318.1_g00001.1, Sme2.5_01717.1_g00007.1,
Sme2.5_04791.1_g00004.1, Sme2.5_00033.1_g00003.1, Sme2.5_17407.1_g00001.1, Sme2.5_01663.1_g00008.1, Sme2.5_02941.1_g00007.1, Sme2.5_03372.1_g00003.1, Sme2.5_02710.1_g00006.1, Sme2.5_07361.1_g00003.1, Sme2.5_08004.1_g00004.1, Sme2.5_00157.1_g00020.1, Sme2.5_06411.1_g00001.1, Sme2.5_07182.1_g00002.1, Sme2.5_02621.1_g00012.1, Sme2.5_02007.1_g00002.1, Sme2.5_00181.1_g00011.1, Sme2.5_14434.1_g00001.1, Sme2.5_09641.1_g00002.1, Sme2.5_07173.1_g00002.1, Sme2.5_00035.1_g00004.1, Sme2.5_00130.1_g00004.1, Sme2.5_03664.1_g00004.1, Sme2.5_11603.1_g00002.1, Sme2.5_05925.1_g00007.1, Sme2.5_00582.1_g00003.1, Sme2.5_01004.1_g00002.1,
Sme2.5_04434.1_g00007.1, Sme2.5_00488.1_g00019.1, Sme2.5_02341.1_g00008.1, Sme2.5_01441.1_g00013.1, Sme2.5_08379.1_g00001.1, Sme2.5_07766.1_g00004.1, Sme2.5_05261.1_g00004.1, Sme2.5_07498.1_g00002.1, Sme2.5_09982.1_g00001.1, Sme2.5_02572.1_g00001.1, Sme2.5_02310.1_g00004.1, Sme2.5_07844.1_g00002.1, Sme2.5_10958.1_g00002.1, Sme2.5_02878.1_g00002.1, Sme2.5_01725.1_g00008.1, Sme2.5_08705.1_g00002.1, Sme2.5_00455.1_g00007.1, Sme2.5_00092.1_g00005.1, Sme2.5_06191.1_g00005.1, Sme2.5_00212.1_g00008.1, Sme2.5_01710.1_g00010.1, Sme2.5_03821.1_g00002.1, Sme2.5_01793.1_g00010.1, Sme2.5_05555.1_g00006.1, Sme2.5_04411.1_g00004.1,
Sme2.5_19156.1_g00001.1, Sme2.5_01794.1_g00002.1, Sme2.5_03249.1_g00002.1, Sme2.5_01817.1_g00001.1, Sme2.5_08576.1_g00002.1, Sme2.5_02600.1_g00007.1, Sme2.5_13504.1_g00002.1, Sme2.5_00709.1_g00019.1, Sme2.5_13849.1_g00001.1, Sme2.5_03072.1_g00003.1, Sme2.5_04795.1_g00001.1, Sme2.5_13223.1_g00003.1, Sme2.5_05011.1_g00004.1, Sme2.5_03031.1_g00006.1, Sme2.5_05832.1_g00001.1, Sme2.5_01055.1_g00006.1, Sme2.5_00053.1_g00022.1, Sme2.5_03027.1_g00001.1, Sme2.5_24700.1_g00001.1, Sme2.5_28538.1_g00001.1, Sme2.5_08914.1_g00003.1, Sme2.5_04327.1_g00001.1, Sme2.5_29011.1_g00001.1, Sme2.5_05824.1_g00001.1, Sme2.5_05887.1_g00007.1,
Sme2.5_00223.1_g00015.1, Sme2.5_03018.1_g00008.1, Sme2.5_10352.1_g00001.1, Sme2.5_05072.1_g00003.1, Sme2.5_00066.1_g00010.1, Sme2.5_06373.1_g00002.1, Sme2.5_02110.1_g00006.1, Sme2.5_00416.1_g00005.1, Sme2.5_04452.1_g00006.1, Sme2.5_05573.1_g00002.1, Sme2.5_13055.1_g00001.1, Sme2.5_24630.1_g00001.1, Sme2.5_02924.1_g00008.1, Sme2.5_01945.1_g00003.1, Sme2.5_04456.1_g00004.1, Sme2.5_00953.1_g00001.1, Sme2.5_00209.1_g00001.1, Sme2.5_03811.1_g00004.1, Sme2.5_00173.1_g00018.1, Sme2.5_06050.1_g00002.1, Sme2.5_05396.1_g00007.1, Sme2.5_03749.1_g00010.1, Sme2.5_02644.1_g00006.1, Sme2.5_00759.1_g00014.1, Sme2.5_01538.1_g00009.1,
Sme2.5_11598.1_g00002.1, Sme2.5_00563.1_g00014.1, Sme2.5_00314.1_g00004.1, Sme2.5_00501.1_g00011.1, Sme2.5_11615.1_g00002.1, Sme2.5_01938.1_g00008.1, Sme2.5_00638.1_g00002.1, Sme2.5_01478.1_g00005.1, Sme2.5_02669.1_g00006.1, Sme2.5_07132.1_g00002.1, Sme2.5_02040.1_g00008.1, Sme2.5_03380.1_g00003.1, Sme2.5_10579.1_g00001.1, Sme2.5_06034.1_g00003.1, Sme2.5_00440.1_g00013.1, Sme2.5_15304.1_g00001.1, Sme2.5_03759.1_g00003.1, Sme2.5_01362.1_g00012.1, Sme2.5_03344.1_g00001.1, Sme2.5_04722.1_g00005.1, Sme2.5_12694.1_g00001.1, Sme2.5_09582.1_g00006.1, Sme2.5_11963.1_g00001.1, Sme2.5_00453.1_g00008.1, Sme2.5_04138.1_g00005.1,
Sme2.5_03220.1_g00005.1, Sme2.5_19484.1_g00001.1, Sme2.5_27585.1_g00001.1, Sme2.5_02444.1_g00005.1, Sme2.5_00236.1_g00021.1, Sme2.5_00269.1_g00012.1, Sme2.5_04168.1_g00002.1, Sme2.5_14812.1_g00001.1, Sme2.5_02862.1_g00001.1, Sme2.5_06807.1_g00001.1, Sme2.5_10713.1_g00001.1, Sme2.5_00125.1_g00008.1, Sme2.5_05184.1_g00005.1, Sme2.5_06990.1_g00002.1, Sme2.5_12491.1_g00001.1, Sme2.5_12386.1_g00002.1, Sme2.5_12184.1_g00001.1, Sme2.5_00831.1_g00012.1, Sme2.5_08505.1_g00001.1, Sme2.5_00105.1_g00017.1, Sme2.5_02874.1_g00003.1, Sme2.5_07100.1_g00001.1, Sme2.5_00476.1_g00001.1, Sme2.5_08369.1_g00001.1, Sme2.5_08514.1_g00003.1,
Sme2.5_07828.1_g00002.1, Sme2.5_20968.1_g00001.1, Sme2.5_21731.1_g00002.1, Sme2.5_01292.1_g00007.1, Sme2.5_03216.1_g00002.1, Sme2.5_02283.1_g00002.1, Sme2.5_00027.1_g00005.1, Sme2.5_03394.1_g00004.1, Sme2.5_00195.1_g00015.1, Sme2.5_00730.1_g00008.1, Sme2.5_03373.1_g00002.1, Sme2.5_05353.1_g00004.1, Sme2.5_02055.1_g00008.1, Sme2.5_09555.1_g00006.1, Sme2.5_04319.1_g00009.1, Sme2.5_14445.1_g00003.1, Sme2.5_05161.1_g00002.1, Sme2.5_20314.1_g00001.1, Sme2.5_10391.1_g00010.1, Sme2.5_02294.1_g00007.1, Sme2.5_04679.1_g00001.1, Sme2.5_01645.1_g00011.1, Sme2.5_00028.1_g00003.1, Sme2.5_03321.1_g00011.1, Sme2.5_07280.1_g00003.1,
Sme2.5_00823.1_g00005.1, Sme2.5_01282.1_g00003.1, Sme2.5_05616.1_g00002.1, Sme2.5_15083.1_g00001.1, Sme2.5_07283.1_g00001.1, Sme2.5_02394.1_g00003.1, Sme2.5_00200.1_g00012.1, Sme2.5_03737.1_g00009.1, Sme2.5_02537.1_g00007.1, Sme2.5_07584.1_g00001.1, Sme2.5_03299.1_g00004.1, Sme2.5_07851.1_g00002.1, Sme2.5_15550.1_g00002.1, Sme2.5_01906.1_g00003.1, Sme2.5_05278.1_g00003.1, Sme2.5_10655.1_g00002.1, Sme2.5_03701.1_g00002.1, Sme2.5_03084.1_g00004.1, Sme2.5_08044.1_g00002.1, Sme2.5_07435.1_g00003.1, Sme2.5_04286.1_g00005.1, Sme2.5_00478.1_g00007.1, Sme2.5_02711.1_g00006.1, Sme2.5_04131.1_g00001.1, Sme2.5_04400.1_g00004.1,
Sme2.5_06968.1_g00003.1, Sme2.5_06680.1_g00004.1, Sme2.5_02878.1_g00006.1, Sme2.5_01141.1_g00001.1, Sme2.5_04471.1_g00006.1, Sme2.5_03329.1_g00005.1, Sme2.5_04410.1_g00001.1, Sme2.5_03314.1_g00009.1, Sme2.5_02149.1_g00005.1, Sme2.5_01448.1_g00005.1, Sme2.5_05718.1_g00002.1, Sme2.5_07642.1_g00004.1, Sme2.5_02701.1_g00001.1, Sme2.5_00680.1_g00009.1, Sme2.5_00320.1_g00001.1, Sme2.5_11598.1_g00001.1, Sme2.5_00554.1_g00010.1, Sme2.5_06632.1_g00002.1, Sme2.5_08233.1_g00003.1, Sme2.5_06442.1_g00002.1, Sme2.5_11272.1_g00001.1, Sme2.5_09703.1_g00001.1, Sme2.5_00604.1_g00009.1, Sme2.5_00270.1_g00017.1, Sme2.5_06123.1_g00004.1,
Sme2.5_11945.1_g00002.1, Sme2.5_08082.1_g00001.1, Sme2.5_08204.1_g00003.1, Sme2.5_10236.1_g00004.1, Sme2.5_12366.1_g00004.1, Sme2.5_07325.1_g00001.1, Sme2.5_01272.1_g00006.1, Sme2.5_04434.1_g00003.1, Sme2.5_04785.1_g00002.1, Sme2.5_01032.1_g00005.1, Sme2.5_07032.1_g00005.1, Sme2.5_00023.1_g00015.1, Sme2.5_00921.1_g00003.1, Sme2.5_07034.1_g00002.1, Sme2.5_10278.1_g00001.1, Sme2.5_06409.1_g00002.1, Sme2.5_00265.1_g00001.1, Sme2.5_03048.1_g00010.1, Sme2.5_00043.1_g00025.1, Sme2.5_10086.1_g00002.1, Sme2.5_03782.1_g00004.1, Sme2.5_03775.1_g00007.1, Sme2.5_00063.1_g00014.1, Sme2.5_06397.1_g00001.1, Sme2.5_10492.1_g00001.1,
Sme2.5_08937.1_g00001.1, Sme2.5_07537.1_g00002.1, Sme2.5_01769.1_g00003.1, Sme2.5_00737.1_g00013.1, Sme2.5_02510.1_g00006.1, Sme2.5_02392.1_g00006.1, Sme2.5_06237.1_g00003.1, Sme2.5_02859.1_g00002.1, Sme2.5_00344.1_g00004.1, Sme2.5_02495.1_g00008.1, Sme2.5_01851.1_g00005.1, Sme2.5_13353.1_g00001.1, Sme2.5_00266.1_g00012.1, Sme2.5_03074.1_g00004.1, Sme2.5_04639.1_g00001.1, Sme2.5_06171.1_g00003.1, Sme2.5_01139.1_g00007.1, Sme2.5_08755.1_g00004.1, Sme2.5_05590.1_g00004.1, Sme2.5_01663.1_g00009.1, Sme2.5_00319.1_g00012.1, Sme2.5_04139.1_g00003.1, Sme2.5_00271.1_g00003.1, Sme2.5_03048.1_g00002.1, Sme2.5_05684.1_g00003.1,
Sme2.5_09755.1_g00004.1, Sme2.5_00117.1_g00003.1, Sme2.5_11450.1_g00003.1, Sme2.5_22664.1_g00001.1, Sme2.5_01046.1_g00012.1, Sme2.5_11778.1_g00001.1, Sme2.5_00534.1_g00011.1, Sme2.5_01142.1_g00018.1, Sme2.5_04854.1_g00004.1, Sme2.5_00921.1_g00004.1, Sme2.5_16664.1_g00002.1, Sme2.5_00604.1_g00010.1, Sme2.5_02696.1_g00006.1, Sme2.5_03259.1_g00001.1, Sme2.5_06828.1_g00003.1, Sme2.5_00025.1_g00022.1, Sme2.5_03583.1_g00006.1, Sme2.5_07271.1_g00002.1, Sme2.5_03201.1_g00006.1, Sme2.5_03210.1_g00011.1, Sme2.5_00067.1_g00002.1, Sme2.5_00382.1_g00013.1, Sme2.5_07204.1_g00001.1, Sme2.5_10317.1_g00002.1, Sme2.5_02093.1_g00005.1,
Sme2.5_24685.1_g00001.1, Sme2.5_11431.1_g00002.1, Sme2.5_08003.1_g00002.1, Sme2.5_06149.1_g00002.1, Sme2.5_26276.1_g00001.1, Sme2.5_01348.1_g00008.1, Sme2.5_04110.1_g00003.1, Sme2.5_03841.1_g00006.1, Sme2.5_14009.1_g00002.1, Sme2.5_11490.1_g00001.1, Sme2.5_03314.1_g00008.1, Sme2.5_02113.1_g00009.1, Sme2.5_01069.1_g00018.1, Sme2.5_00998.1_g00003.1, Sme2.5_00053.1_g00006.1, Sme2.5_08058.1_g00004.1, Sme2.5_00498.1_g00004.1, Sme2.5_21286.1_g00001.1, Sme2.5_05039.1_g00004.1, Sme2.5_02811.1_g00010.1, Sme2.5_10699.1_g00003.1, Sme2.5_01787.1_g00002.1, Sme2.5_00102.1_g00016.1, Sme2.5_00352.1_g00002.1, Sme2.5_11657.1_g00002.1,
Sme2.5_00899.1_g00003.1, Sme2.5_09617.1_g00002.1, Sme2.5_25013.1_g00001.1, Sme2.5_02909.1_g00005.1, Sme2.5_04205.1_g00004.1, Sme2.5_01908.1_g00004.1, Sme2.5_04591.1_g00002.1, Sme2.5_05366.1_g00001.1, Sme2.5_10335.1_g00003.1, Sme2.5_01828.1_g00004.1, Sme2.5_06320.1_g00005.1, Sme2.5_23080.1_g00001.1, Sme2.5_29892.1_g00001.1, Sme2.5_14367.1_g00002.1, Sme2.5_01474.1_g00001.1, Sme2.5_16942.1_g00002.1, Sme2.5_00429.1_g00002.1, Sme2.5_20772.1_g00001.1, Sme2.5_06187.1_g00001.1, Sme2.5_04742.1_g00003.1, Sme2.5_01293.1_g00010.1, Sme2.5_01726.1_g00008.1, Sme2.5_07851.1_g00003.1, Sme2.5_03384.1_g00001.1, Sme2.5_06687.1_g00004.1,
Sme2.5_03736.1_g00002.1, Sme2.5_09651.1_g00002.1, Sme2.5_01631.1_g00002.1, Sme2.5_11216.1_g00001.1, Sme2.5_01015.1_g00004.1, Sme2.5_14850.1_g00001.1, Sme2.5_00002.1_g00017.1, Sme2.5_01452.1_g00010.1, Sme2.5_00137.1_g00004.1, Sme2.5_03017.1_g00005.1, Sme2.5_11035.1_g00002.1, Sme2.5_00027.1_g00004.1, Sme2.5_11801.1_g00002.1, Sme2.5_00876.1_g00002.1, Sme2.5_03059.1_g00002.1, Sme2.5_10096.1_g00003.1, Sme2.5_00694.1_g00008.1, Sme2.5_01091.1_g00014.1, Sme2.5_03078.1_g00003.1, Sme2.5_03031.1_g00002.1, Sme2.5_14436.1_g00003.1, Sme2.5_00642.1_g00010.1, Sme2.5_02118.1_g00018.1
